One subsystem of EMBL GEMs Leifsonia xyli 356 LXYL, a genome-scale metabolic model of Leifsonia xyli 356 LXYL: 18 reactions and 11 genes.
The model file names no subsystems; reactions are grouped by the subsystem or pathway that their identifiers have in BiGG, VMH, KEGG or MetaCyc, so a group may be only a fragment of its pathway.

- Arsenate + 2 Reduced glutathione -> Arsenite + Oxidized glutathione + H2O in the cytosol. Arsenate reductase (EC 1.20.4.1), no gene assigned.
- Co2+ [cytosol] + H+ [periplasm] -> H+ [cytosol] + Co2+ [periplasm]. Cobalt (Co+2) transport out via proton antiport (periplasm), encoded by WP_048679091.1 or WP_048683883.1.
- Reduced FMN + Methanesulfonate + O2 -> Formaldehyde + FMN + H+ + H2O + Sulfite in the cytosol. FMNH2-dependent monooxygenase (methanesulfonate) (EC 1.14.14.5), encoded by WP_048681420.1.
- 2 H+ [cytosol] + Magnesium [periplasm] <-> Magnesium [cytosol] + 2 H+ [periplasm]. Magnesium (Mg+2) transport in/out via proton antiport (periplasm), no gene assigned.
- ATP [cytosol] + H2O [cytosol] + Magnesium [periplasm] -> ADP [cytosol] + H+ [cytosol] + Magnesium [cytosol] + Phosphate [cytosol]. Magnesium (Mg+2) ABC transporter (ubtake, periplasm) (EC 3.6.3.2), encoded by WP_048681768.1 or WP_048684008.1.
- Mn2+ [cytosol] + H+ [periplasm] -> H+ [cytosol] + Mn2+ [periplasm]. Manganese (Mn+2) transport out via proton antiport (periplasm), encoded by WP_048679091.1 or WP_048683883.1.
- Sodium [cytosol] + 2 H+ [periplasm] -> 2 H+ [cytosol] + Sodium [periplasm]. Sodium proton antiporter (H:NA is 2) (periplasm), encoded by WP_048682228.1.
- Sodium [cytosol] + H+ [periplasm] -> H+ [cytosol] + Sodium [periplasm]. Sodium transport out via proton antiport (cytoplasm to periplasm), encoded by WP_048683104.1.
- Ammonium [periplasm] <-> Ammonium [cytosol]. Ammonia reversible transport (periplasm), spontaneous (no gene).
- O2 [periplasm] <-> O2 [cytosol]. O2 transport via diffusion (periplasm), spontaneous (no gene).
- H+ [periplasm] + Phosphate [periplasm] <-> H+ [cytosol] + Phosphate [cytosol]. Phosphate reversible transport via symport (periplasm), encoded by WP_048681792.1.
- Zinc [cytosol] + H+ [periplasm] -> H+ [cytosol] + Zinc [periplasm]. Zinc (Zn+2) transport out via proton antiport (periplasm), encoded by WP_048679091.1 or WP_048683883.1.
- Fe2+ [periplasm] + H+ [periplasm] -> Fe2+ [cytosol] + H+ [cytosol]. Iron (II) transport in via proton symport (periplasm), encoded by WP_048681771.1.
- Fe2+ [cytosol] + H+ [periplasm] -> H+ [cytosol] + Fe2+ [periplasm]. Iron (Fe+2) transport out via proton antiport (periplasm), encoded by WP_048679091.1.
- H+ [periplasm] + Potassium [periplasm] -> H+ [cytosol] + Potassium [cytosol]. Potassium transport in via proton symport (periplasm), encoded by WP_048678519.1 or WP_082156866.1.
- Potassium [cytosol] + H+ [periplasm] -> H+ [cytosol] + Potassium [periplasm]. Potassium transport out via proton antiport (periplasm), encoded by WP_048683104.1.
- Nickel [cytosol] + H+ [periplasm] -> H+ [cytosol] + Nickel [periplasm]. Nickle (Ni+2) transport out via proton antiport (periplasm), encoded by WP_048679091.1 or WP_048683883.1.
- Nickel [periplasm] -> Nickel [cytosol]. Nickel (+2) transport in via permease (no H+), no gene assigned.

Genes: WP_048679091.1, WP_048683883.1, WP_048681420.1, WP_048681771.1, WP_048678519.1, WP_082156866.1, WP_048683104.1, WP_048681768.1, WP_048684008.1, WP_048682228.1, WP_048681792.1

Subsystem: Inorganic Ion Transport and Metabolism